Organism: Cryptosporangium aurantiacum. Proteins placed by automatic annotation (unreviewed entries).

Sub-pathway: carbamoyl phosphate from L-arginine
Step 1 of 2: arginine deiminase (EC 3.5.3.6). Genes: arcA (SAMN05443668_12323, A0A1M7RM33)
  L-arginine + H2O = L-citrulline + NH4(+) [RHEA:19597]

Pathway: L-arginine degradation via ADI pathway (amino-acid degradation) in Cryptosporangium aurantiacum.
